One subsystem of EMBL GEMs Nocardiopsis alba ATCC BAA 2165, a genome-scale metabolic model of Nocardiopsis alba ATCC BAA 2165: 3 reactions and 3 genes.
The model file names no subsystems; reactions are grouped by the subsystem or pathway that their identifiers have in BiGG, VMH, KEGG or MetaCyc, so a group may be only a fragment of its pathway.

reaction | equation | compartment | EC | gene rule | PMID
Glyoxalate carboligase | 2 Glyoxylate + H+ -> 2-Hydroxy-3-oxopropanoate + CO2 | cytosol | 4.1.1.47 | WP_014908272.1 | -
Glycerate kinase | ATP + (R)-Glycerate -> 3-Phospho-D-glycerate + ADP + H+ | cytosol | 2.7.1.31 | WP_014910785.1 | -
Glycolate dehydrogenase (NAD) | Glyoxylate + H+ + Nicotinamide adenine dinucleotide - reduced -> Glycolate + Nicotinamide adenine dinucleotide | cytosol | 1.1.1.79 | WP_014910993.1 | -

Genes: WP_014908272.1, WP_014910785.1, WP_014910993.1

Subsystem: Glyoxylate Metabolism